L-histidine biosynthesis in Kitasatospora xanthocidica

Class: Amino-acid biosynthesis. Proteins placed by automatic annotation (unreviewed entries).

Sub-pathway: L-histidine from 5-phospho-alpha-D-ribose 1-diphosphate
Step 1 of 9: ATP phosphoribosyltransferase (EC 2.4.2.17). Genes: hisG (DR950_11730, A0A372ZR45)
  1-(5-phospho-beta-D-ribosyl)-ATP + diphosphate = 5-phospho-alpha-D-ribose 1-diphosphate + ATP [RHEA:18473]
Step 2 of 9: phosphoribosyl-ATP diphosphatase (EC 3.6.1.31). Genes: hisE (DR950_11735, A0A372ZT14)
  1-(5-phospho-beta-D-ribosyl)-ATP + H2O = 1-(5-phospho-beta-D-ribosyl)-5'-AMP + diphosphate + H(+) [RHEA:22828]
Step 3 of 9: phosphoribosyl-AMP cyclohydrolase (EC 3.5.4.19); phosphoribosyl-ATP diphosphatase (EC 3.6.1.31). Genes: hisI (DR950_15890, A0A372ZT53)
  1-(5-phospho-beta-D-ribosyl)-5'-AMP + H2O = 1-(5-phospho-beta-D-ribosyl)-5-[(5-phospho-beta-D-ribosylamino)methylideneamino]imidazole-4-carboxamide [RHEA:20049]
  1-(5-phospho-beta-D-ribosyl)-ATP + H2O = 1-(5-phospho-beta-D-ribosyl)-5'-AMP + diphosphate + H(+) [RHEA:22828]
Step 4 of 9: 1-(5-phosphoribosyl)-5-[(5-phosphoribosylamino)methylideneamino]imidazole-4-carboxamide isomerase (EC 5.3.1.16); phosphoribosylanthranilate isomerase (EC 5.3.1.24). Genes: priA (DR950_15955, A0A372ZTK0)
  1-(5-phospho-beta-D-ribosyl)-5-[(5-phospho-beta-D-ribosylamino)methylideneamino]imidazole-4-carboxamide = 5-[(5-phospho-1-deoxy-D-ribulos-1-ylimino)methylamino]-1-(5-phospho-beta-D-ribosyl)imidazole-4-carboxamide [RHEA:15469]
  N-(5-phospho-beta-D-ribosyl)anthranilate = 1-(2-carboxyphenylamino)-1-deoxy-D-ribulose 5-phosphate [RHEA:21540]
Step 5 of 9: imidazole glycerol-phosphate synthase (EC 4.3.2.10). Genes: hisF (DR950_15945, A0A372ZT64)
  5-[(5-phospho-1-deoxy-D-ribulos-1-ylimino)methylamino]-1-(5-phospho-beta-D-ribosyl)imidazole-4-carboxamide + L-glutamine = D-erythro-1-(imidazol-4-yl)glycerol 3-phosphate + 5-amino-1-(5-phospho-beta-D-ribosyl)imidazole-4-carboxamide + L-glutamate + H(+) [RHEA:24793]
Step 5 of 9: imidazole glycerol-phosphate synthase (EC 4.3.2.10); glutaminase (EC 3.5.1.2). Genes: hisH (DR950_15960, A0A372ZUE4)
  5-[(5-phospho-1-deoxy-D-ribulos-1-ylimino)methylamino]-1-(5-phospho-beta-D-ribosyl)imidazole-4-carboxamide + L-glutamine = D-erythro-1-(imidazol-4-yl)glycerol 3-phosphate + 5-amino-1-(5-phospho-beta-D-ribosyl)imidazole-4-carboxamide + L-glutamate + H(+) [RHEA:24793]
  L-glutamine + H2O = L-glutamate + NH4(+) [RHEA:15889]
Step 6 of 9: imidazoleglycerol-phosphate dehydratase (EC 4.2.1.19). Genes: hisB (DR950_15965, A0A372ZT83)
  D-erythro-1-(imidazol-4-yl)glycerol 3-phosphate = 3-(imidazol-4-yl)-2-oxopropyl phosphate + H2O [RHEA:11040]
Step 7 of 9: histidinol-phosphate transaminase (EC 2.6.1.9). Genes: hisC (DR950_15970, A0A372ZUA0)
  L-histidinol phosphate + 2-oxoglutarate = 3-(imidazol-4-yl)-2-oxopropyl phosphate + L-glutamate [RHEA:23744]
Step 8 of 9: histidinol-phosphatase (EC 3.1.3.15). Genes: hisN (DR950_29130, A0A372ZZI2)
  L-histidinol phosphate + H2O = L-histidinol + phosphate [RHEA:14465]
Step 9 of 9: histidinol dehydrogenase (EC 1.1.1.23). Genes: hisD (DR950_15975, A0A372ZV07)
  L-histidinol + 2 NAD(+) + H2O = L-histidine + 2 NADH + 3 H(+) [RHEA:20641]
